Valine, leucine, and isoleucine metabolism in Caballeronia glathei DSM 50014
Subsystem of EMBL GEMs Caballeronia glathei DSM 50014, a genome-scale metabolic model of Caballeronia glathei DSM 50014. It holds 18 reactions and 26 genes.
The model file names no subsystems; reactions are grouped by the subsystem or pathway that their identifiers have in BiGG, VMH, KEGG or MetaCyc, so a group may be only a fragment of its pathway.

1. 3-hydroxyisobutyryl-CoA hydrolase, EC 3.1.2.4
   H2O + (S)-3-Hydroxyisobutyryl-CoA => CoA + H+ + 3-Hydroxy-2-methylpropanoate  (cytosol)
   Genes: WP_035934422.1

2. 3-hydroxyisobutyrate dehydrogenase, EC 1.1.1.35
   NAD+ + 3-Hydroxy-2-methylpropanoate => H+ + NADH + (S)-Methylmalonate semialdehyde  (cytosol)
   Genes: WP_035928112.1 or WP_081868258.1

3. Acetolactate synthase, EC 2.2.1.6
   H+ + 2 Pyruvate => (S)-2-Acetolactate + CO2  (cytosol)
   Genes: WP_035936771.1 or (WP_035939649.1 and WP_035939651.1)

4. Ketol-acid reductoisomerase (2,3-dihydroxy-3-methylbutanoate), EC 1.1.1.86
   (R)-2,3-Dihydroxy-3-methylbutanoate + NADP+ <=> (S)-2-Acetolactate + H+ + NADPH  (cytosol)
   Genes: WP_035943730.1

5. Acyl CoA dehydrogenase  isobutyryl CoA, EC 1.3.99.2
   O2 + 2 Isobutyryl-CoA => 2 H2O + 2 2-Methylprop-2-enoyl-CoA  (cytosol)
   Genes: WP_035928756.1 or WP_035940265.1

6. Dihydroxy-acid dehydratase (2,3-dihydroxy-3-methylbutanoate), EC 4.2.1.9
   (R)-2,3-Dihydroxy-3-methylbutanoate => 3-Methyl-2-oxobutanoate + H2O  (cytosol)
   Genes: WP_035926389.1 or WP_035933782.1

7. 2-isopropylmalate synthase, EC 2.3.3.13
   3-Methyl-2-oxobutanoate + Acetyl-CoA + H2O => 3-Carboxy-3-hydroxy-4-methylpentanoate + CoA + H+  (cytosol)
   Genes: WP_035924590.1 or WP_035941346.1

8. 2-isopropylmalate hydratase, EC 4.2.1.33
   2-Isopropylmaleate + H2O <=> 3-Carboxy-3-hydroxy-4-methylpentanoate  (cytosol)
   Genes: WP_081868085.1 or (WP_035927371.1 and WP_035927374.1) or (WP_035934475.1 and WP_081868085.1) or (WP_035936748.1 and WP_081868085.1)

9. Valine transaminase, EC 2.6.1.6
   2-Oxoglutarate + L-Valine <=> 3-Methyl-2-oxobutanoate + L-Glutamate  (cytosol)
   Genes: WP_035940330.1

10. Isoleucine transaminase, EC 2.6.1.42
   2-Oxoglutarate + L-Isoleucine <=> (S)-3-Methyl-2-oxopentanoate + L-Glutamate  (cytosol)
   Genes: WP_035940330.1

11. Leucine transaminase (irreversible), EC 2.6.1.67
   4-Methyl-2-oxopentanoate + L-Glutamate => 2-Oxoglutarate + L-Leucine  (cytosol)
   Genes: WP_035935025.1 or WP_035940330.1

12. 3-isopropylmalate dehydrogenase, EC 1.1.1.85
   3-Carboxy-2-hydroxy-4-methylpentanoate + NAD+ => 3-Carboxy-4-methyl-2-oxopentanoate + H+ + NADH  (cytosol)
   Genes: WP_035927368.1

13. 2-Oxo-4-methyl-3-carboxypentanoate decarboxylation, EC 1.1.1.85
   3-Carboxy-4-methyl-2-oxopentanoate + H+ => 4-Methyl-2-oxopentanoate + CO2  (cytosol)
   Genes: none (spontaneous)

14. 3-isopropylmalate dehydratase, EC 4.2.1.33
   3-Carboxy-2-hydroxy-4-methylpentanoate <=> 2-Isopropylmaleate + H2O  (cytosol)
   Genes: WP_081868085.1 or (WP_035927371.1 and WP_035927374.1) or (WP_035934475.1 and WP_081868085.1) or (WP_035936748.1 and WP_081868085.1)

15. L-threonine deaminase, EC 4.3.1.19
   L-Threonine => 2-Oxobutanoate + Ammonium  (cytosol)
   Genes: WP_035926110.1 or WP_035929583.1 or WP_035933445.1 or WP_035939234.1 or WP_035941239.1

16. 2-aceto-2-hydroxybutanoate synthase, EC 2.2.1.6
   2-Oxobutanoate + H+ + Pyruvate => (S)-2-Aceto-2-hydroxybutanoate + CO2  (cytosol)
   Genes: WP_035939649.1 and WP_035939651.1

17. Ketol-acid reductoisomerase (2-Acetolactate), EC 1.1.1.86
   (S)-2-Aceto-2-hydroxybutanoate + H+ + NADPH <=> (R)-2,3-Dihydroxy-3-methylpentanoate + NADP+  (cytosol)
   Genes: WP_035943730.1

18. Dihydroxy-acid dehydratase (2,3-dihydroxy-3-methylpentanoate), EC 4.2.1.9
   (R)-2,3-Dihydroxy-3-methylpentanoate => (S)-3-Methyl-2-oxopentanoate + H2O  (cytosol)
   Genes: WP_035926389.1 or WP_035933782.1